A KEGG organism pathway
Organism: Frankliniella occidentalis (western flower thrips) (Eukaryotes > Animals > Insects > other Insecta)
The steps and any description are KEGG's general ones. This genome's genes are matched to them by orthology.

Reactions:
  Capecitabine (JAN/USP/INN) => 5'-Deoxy-5-fluorocytidine. Capecitabine + H2O <=> 5'-Deoxy-5-fluorocytidine + 1-Pentanol + CO2 (R08220, EC 3.1.1.1). Catalysed by carboxylesterase 1: 113203509.
  5'-Deoxy-5-fluorocytidine => Doxifluridine (JP19/INN). 5'-Deoxy-5-fluorocytidine + H2O <=> 5'-Deoxy-5-fluorouridine + Ammonia (R08221, EC 3.5.4.5). Catalysed by cytidine deaminase: 113211359.
  Doxifluridine (JP19/INN) => Fluorouracil (JP19/USP/INN). 5'-Deoxy-5-fluorouridine + Orthophosphate <=> 5-FU + 5-Deoxyribose-1-phosphate (R08222, EC 2.4.2.4). Catalysed by thymidine phosphorylase: 113216108.
  Fluorouracil (JP19/USP/INN) => 5,6-Dihydro-5-fluorouracil. 5-FU + NADPH + H+ <=> 5,6-Dihydro-5-fluorouracil + NADP+ (R08226, EC 1.3.1.2). Catalysed by dihydropyrimidine dehydrogenase (NADP+): su(r) (113207093).
  5,6-Dihydro-5-fluorouracil => alpha-Fluoro-beta-ureidopropionic acid. 5,6-Dihydro-5-fluorouracil + H2O <=> alpha-Fluoro-beta-ureidopropionic acid (R08227, EC 3.5.2.2). Catalysed by dihydropyrimidinase: CRMP (113211623).
  alpha-Fluoro-beta-ureidopropionic acid => alpha-Fluoro-beta-alanine. alpha-Fluoro-beta-ureidopropionic acid + H2O <=> alpha-Fluoro-beta-alanine + CO2 + Ammonia (R08228, EC 3.5.1.6). Catalysed by beta-ureidopropionase: 113207240.
  Fluorouracil (JP19/USP/INN) <=> 5-Fluorouridine. 5-FU + alpha-D-Ribose 1-phosphate <=> 5-Fluorouridine + Orthophosphate (R08229, EC 2.4.2.3). Catalysed by uridine phosphorylase: 113205349.
  5-Fluorouridine => 5-Fluorouridine monophosphate. 5-Fluorouridine + ATP <=> 5-Fluorouridine monophosphate + ADP (R08232, EC 2.7.1.48). Catalysed by uridine kinase: l(2)k01209 (113203523), Uck (113215300).
  5-Fluorouridine monophosphate => 5-Fluorouridine diphosphate. ATP + 5-Fluorouridine monophosphate <=> ADP + 5-Fluorouridine diphosphate (R11891, EC 2.7.4.14). Catalysed by UMP-CMP kinase: Dak1 (113207314).
  5-Fluorouridine diphosphate => 5-Fluorodeoxyuridine diphosphate. 5-Fluorodeoxyuridine diphosphate + Thioredoxin disulfide + H2O <=> 5-Fluorouridine diphosphate + Thioredoxin (R11893, EC 1.17.4.1). Catalysed by ribonucleoside-diphosphate reductase subunit M1: RnrL (113213618).
  5-Fluorodeoxyuridine diphosphate => 5-Fluorodeoxyuridine triphosphate. ATP + 5-Fluorodeoxyuridine diphosphate <=> ADP + 5-Fluorodeoxyuridine triphosphate (R11895, EC 2.7.4.6). Catalysed by nucleoside-diphosphate kinase: awd (113205484), nmdyn-D7 (113208152), nmdyn-D6 (113218404).
  5-Fluorodeoxyuridine triphosphate => 5-Fluorodeoxyuridine monophosphate. 5-Fluorodeoxyuridine triphosphate + H2O <=> 5-Fluorodeoxyuridine monophosphate + Diphosphate (R11896, EC 3.6.1.23). Catalysed by dUTP diphosphatase: dUTPase (113206914).
  5-Fluorodeoxyuridine monophosphate => 5-Fluorodeoxyuridine diphosphate. ATP + 5-Fluorodeoxyuridine monophosphate <=> ADP + 5-Fluorodeoxyuridine diphosphate (R11892, EC 2.7.4.14). Catalysed by UMP-CMP kinase: Dak1.
  5-Fluorouridine diphosphate => 5-Fluorouridine triphosphate. ATP + 5-Fluorouridine diphosphate <=> ADP + 5-Fluorouridine triphosphate (R11894, EC 2.7.4.6). Catalysed by nucleoside-diphosphate kinase: awd, nmdyn-D7, nmdyn-D6.
  Fluorouracil (JP19/USP/INN) <=> Floxuridine (USP/INN). 5-FU + 2-Deoxy-D-ribose 1-phosphate <=> 5-Fluorodeoxyuridine + Orthophosphate (R08230, EC 2.4.2.4). Catalysed by thymidine phosphorylase: 113216108.
  Floxuridine (USP/INN) => 5-Fluorodeoxyuridine monophosphate. 5-Fluorodeoxyuridine + ATP <=> 5-Fluorodeoxyuridine monophosphate + ADP (R08233, EC 2.7.1.21). Catalysed by thymidine kinase: 113204336, 113210962.
  Fluorouracil (JP19/USP/INN) => 5-Fluorouridine monophosphate. 5-FU + 5-Phospho-alpha-D-ribose 1-diphosphate <=> 5-Fluorouridine monophosphate + Diphosphate (R08231, EC 2.4.2.10). Catalysed by uridine monophosphate synthetase: r-l (113208750).
  Mercaptopurine (INN) => 6-Thiourate. 6-Mercaptopurine + 2 H2O + 2 Oxygen <=> 6-Thiourate + 2 Hydrogen peroxide (R08235, EC 1.17.3.2). Catalysed by xanthine dehydrogenase/oxidase: ry (113202160), 113208696.
  6-Thioinosine-5'-monophosphate => 6-Thioxanthine 5'-monophosphate. 6-Thioinosine-5'-monophosphate + NAD+ + H2O <=> 6-Thioxanthine 5'-monophosphate + NADH + H+ (R08240, EC 1.1.1.205). Catalysed by IMP dehydrogenase: ras (113214682).
  6-Thioxanthine 5'-monophosphate => 6-Thioguanosine monophosphate. 6-Thioxanthine 5'-monophosphate + ATP + L-Glutamine + H2O <=> 6-Thioguanosine monophosphate + AMP + Diphosphate + L-Glutamate (R08244, EC 6.3.5.2). Catalysed by GMP synthase (glutamine-hydrolysing): bur (113207989).
  N-Acetylisoniazid => Isonicotinic acid + Acetylhydrazine. N-Acetylisoniazid + H2O <=> Acetylhydrazine + Isonicotinic acid (R08249, EC 3.1.1.1). Catalysed by carboxylesterase 1: 113203509.
  Hepatotoxins => R-S-Glutathione. Hepatotoxins + Glutathione <=> R-S-Glutathione (R11905, EC 2.5.1.18). Catalysed by glutathione S-transferase: 113201793, 113202469, 113202715, 113203762, 113204177, 113207114, 113208306, 113208577, 113209697, 113209698, 113209699, 113209890, 113210588, 113210589, 113212181.
  Isoniazid (JP19/USP/INN) => Hydrazine + Isonicotinic acid. Isoniazid + H2O <=> Isonicotinic acid + Hydrazine (R08251, EC 3.1.1.1). Catalysed by carboxylesterase 1: 113203509.
  Irinotecan (INN) => SN-38. Irinotecan + H2O <=> SN-38 + 1,4'-Bipiperidine-1'-carboxylic acid (R08255, EC 3.1.1.1). Catalysed by carboxylesterase 1: 113203509.
  SN-38 => SN38 glucuronide. SN-38 + UDP-glucuronate <=> SN38 glucuronide + UDP (R08259, EC 2.4.1.17). Catalysed by glucuronosyltransferase: 113204515, 113216677.
  SN38 glucuronide => SN-38. SN38 glucuronide + H2O <=> SN-38 + D-Glucuronate (R08260, EC 3.2.1.31). Catalysed by beta-glucuronidase: 113206663, 113210991.
  NPC => SN-38. NPC + H2O <=> SN-38 + 4-Amino-1-piperidinecarboxylic acid (R08258, EC 3.1.1.1). Catalysed by carboxylesterase 1: 113203509.
  Isoniazid (JP19/USP/INN) => Isonicotinoyl radical. Isoniazid + Hydrogen peroxide <=> Isonicotinoyl radical + Diimine + 2 H2O (R11906, EC 1.11.2.2). Catalysed by myeloperoxidase: 113214016, 113217140.

This pathway is Drug metabolism - other enzymes - Frankliniella occidentalis (western flower thrips).
KEGG pathway foc00983
Class: Metabolism > Xenobiotics biodegradation and metabolism
